Thiamine diphosphate biosynthesis in Bacteroides faecium

Class: Cofactor biosynthesis. Proteins placed by automatic annotation (unreviewed entries).

Sub-pathway: thiamine phosphate from 4-amino-2-methyl-5-diphosphomethylpyrimidine and 4-methyl-5-(2-phosphoethyl)-thiazole
Step 1 of 1: thiamine phosphate synthase (EC 2.5.1.3). Genes: thiE (BacF7301_19610, A0A6H0KSE6)
  2-[(2R,5Z)-2-carboxy-4-methylthiazol-5(2H)-ylidene]ethyl phosphate + 4-amino-2-methyl-5-(diphosphooxymethyl)pyrimidine + 2 H(+) = thiamine phosphate + CO2 + diphosphate [RHEA:47844]
  2-(2-carboxy-4-methylthiazol-5-yl)ethyl phosphate + 4-amino-2-methyl-5-(diphosphooxymethyl)pyrimidine + 2 H(+) = thiamine phosphate + CO2 + diphosphate [RHEA:47848]
  4-methyl-5-(2-phosphooxyethyl)-thiazole + 4-amino-2-methyl-5-(diphosphooxymethyl)pyrimidine + H(+) = thiamine phosphate + diphosphate [RHEA:22328]

Sub-pathway: thiamine diphosphate from thiamine phosphate
Step 1 of 1: thiamine-phosphate kinase (EC 2.7.4.16). Genes: thiL (BacF7301_24315, A0A6H0KX99)
  thiamine phosphate + ATP = thiamine diphosphate + ADP [RHEA:15913]

Not placed at a step:
Member: phosphomethylpyrimidine synthase (EC 4.1.99.17). Genes: thiC (BacF7301_19620, A0A6H0KUU2)
  5-amino-1-(5-phospho-beta-D-ribosyl)imidazole + S-adenosyl-L-methionine = 4-amino-2-methyl-5-(phosphooxymethyl)pyrimidine + CO + 5'-deoxyadenosine + formate + L-methionine + 3 H(+) [RHEA:24840]
Member: thiazole synthase (EC 2.8.1.10). Genes: thiG (BacF7301_19615, A0A6H0KRW5)
  [ThiS sulfur-carrier protein]-C-terminal-Gly-aminoethanethioate + 2-iminoacetate + 1-deoxy-D-xylulose 5-phosphate = [ThiS sulfur-carrier protein]-C-terminal Gly-Gly + 2-[(2R,5Z)-2-carboxy-4-methylthiazol-5(2H)-ylidene]ethyl phosphate + 2 H2O + H(+) [RHEA:26297]
